EMBL GEMs Actinoplanes friuliensis DSM 7358: Redox Metabolism
Organism: Actinoplanes friuliensis DSM 7358
5 reactions and 7 genes.
The model file names no subsystems; reactions are grouped by the subsystem or pathway that their identifiers have in BiGG, VMH, KEGG or MetaCyc, so a group may be only a fragment of its pathway.

1. BMNMSHS
   Mycothiol (reduced) + Bimane → 2 H+ + Bimane conjugated mycothiol (mtb)  (cytosol)

2. Cys-1D-myo-inositol 2-deoxy-D-glucopyranoside synthase (CIGAMS)
   ATP + L-Cysteine + 1D-myo-inositol 2-deoxy-D-glucopyranoside → AMP + 2 H+ + Diphosphate + Cys-1D-myo-inositol 2-deoxy-D-glucopyranoside  (cytosol)
   Genes: WP_023364436.1

3. Formyl coa hydrolase (FCOAH2), EC 3.1.2.10
   Formyl-CoA + H2O → CoA + Formate + H+  (cytosol)
   Genes: WP_041840762.1

4. Peroxidase (multiple substrates) (PRDX), EC 1.11.1.7
   Hydrogen peroxide + Methanol → Formaldehyde + 2 H2O  (cytosol)
   Genes: WP_041840817.1

5. Aldehyde dehydrogenase  formaldehyde  NAD (ALDD1), EC 1.2.1.46
   Formaldehyde + H2O + NAD+ → Formate + 2 H+ + NADH  (cytosol)
   Genes: WP_023359070.1 or WP_023361243.1 or WP_023562489.1 or WP_041840884.1

Genes: WP_023359070.1, WP_023361243.1, WP_023562489.1, WP_041840884.1, WP_023364436.1, WP_041840762.1, WP_041840817.1